A KEGG organism pathway
Organism: Methanosarcina mangrovi (Prokaryotes > Archaea > Methanobacteriota > Methanosarcina)
Projected from a reference pathway through KEGG orthologs, so not all of it need apply to this organism.
Only part of this genome's gene assignments is listed here.

Genes
- thiI (ACSAZL_08505): tRNA uracil 4-sulfurtransferase [K03151; EC 2.8.1.4]
- moaC (ACSAZL_14965): cyclic pyranopterin monophosphate synthase [K03637; EC 4.6.1.17]
- moaA (ACSAZL_20045): GTP 3',8-cyclase [K03639; EC 4.1.99.22]

Name of this pathway: Sulfur relay system - Methanosarcina mangrovi
KEGG pathway mmaj04122
Class: Genetic Information Processing > Folding, sorting and degradation
